Organism: Penicillium oxalicum 114-2. Proteins placed by automatic annotation (unreviewed entries).

Sub-pathway: all-trans-phytoene from geranylgeranyl diphosphate
Step 1 of 1: 15-cis-phytoene synthase (EC 2.5.1.32); lycopene beta-cyclase (EC 5.5.1.19). Genes: PDE_08071 (S7ZRN5)
  2 (2E,6E,10E)-geranylgeranyl diphosphate = 15-cis-phytoene + 2 diphosphate [RHEA:34475]
  gamma-carotene = all-trans-beta-carotene [RHEA:32239]
  all-trans-lycopene = gamma-carotene [RHEA:32219]

Pathway: phytoene biosynthesis (carotenoid biosynthesis) in Penicillium oxalicum 114-2.
